Fatty acid degradation - Pseudomonas psychrophila
KEGG pathway ppsh00071
Organism: Pseudomonas psychrophila (Prokaryotes > Bacteria > other Gammaproteobacteria > Pseudomonas)
The steps and any description are KEGG's general ones. This genome's genes are matched to them by orthology.
Class: Metabolism > Lipid metabolism

## beta-Oxidation (module M00087, complete in this genome)
1. Palmitoyl-CoA => trans-Hexadec-2-enoyl-CoA. Palmitoyl-CoA + FAD <=> trans-Hexadec-2-enoyl-CoA + FADH2 (R01279, EC 1.3.8.7, 1.3.99.-). Catalysed by acyl-CoA dehydrogenase: G5J76_13790, G5J76_19725; acyl-CoA dehydrogenase: G5J76_09500.
2. trans-Hexadec-2-enoyl-CoA <=> (S)-3-Hydroxyhexadecanoyl-CoA. (S)-3-Hydroxyhexadecanoyl-CoA <=> trans-Hexadec-2-enoyl-CoA + H2O (R04738, EC 4.2.1.17). Catalysed by enoyl-CoA hydratase: G5J76_13550, G5J76_13630; 3-hydroxyacyl-CoA dehydrogenase / enoyl-CoA hydratase / 3-hydroxybutyryl-CoA epimerase / enoyl-CoA isomerase: fadB (G5J76_10410).
3. (S)-3-Hydroxyhexadecanoyl-CoA <=> 3-Oxopalmitoyl-CoA. (S)-3-Hydroxyhexadecanoyl-CoA + NAD+ <=> 3-Oxopalmitoyl-CoA + NADH + H+ (R04737, EC 1.1.1.35). Catalysed by 3-hydroxyacyl-CoA dehydrogenase / enoyl-CoA hydratase / 3-hydroxybutyryl-CoA epimerase / enoyl-CoA isomerase: fadB.
4. 3-Oxopalmitoyl-CoA <=> Tetradecanoyl-CoA + Acetyl-CoA. Tetradecanoyl-CoA + Acetyl-CoA <=> CoA + 3-Oxopalmitoyl-CoA (R03991, EC 2.3.1.16). Catalysed by acetyl-CoA acyltransferase: fadA (G5J76_10415), G5J76_12690, G5J76_12710.
5. Tetradecanoyl-CoA => trans-Tetradec-2-enoyl-CoA. Tetradecanoyl-CoA + FAD <=> trans-Tetradec-2-enoyl-CoA + FADH2 (R03990, EC 1.3.8.7, 1.3.99.-). Catalysed by acyl-CoA dehydrogenase: G5J76_13790, G5J76_19725; acyl-CoA dehydrogenase: G5J76_09500.
6. trans-Tetradec-2-enoyl-CoA <=> (S)-3-Hydroxytetradecanoyl-CoA. (S)-3-Hydroxytetradecanoyl-CoA <=> trans-Tetradec-2-enoyl-CoA + H2O (R04740, EC 4.2.1.17). Catalysed by enoyl-CoA hydratase: G5J76_13550, G5J76_13630; 3-hydroxyacyl-CoA dehydrogenase / enoyl-CoA hydratase / 3-hydroxybutyryl-CoA epimerase / enoyl-CoA isomerase: fadB.
7. (S)-3-Hydroxytetradecanoyl-CoA <=> 3-Oxotetradecanoyl-CoA. (S)-3-Hydroxytetradecanoyl-CoA + NAD+ <=> 3-Oxotetradecanoyl-CoA + NADH (R04739, EC 1.1.1.35). Catalysed by 3-hydroxyacyl-CoA dehydrogenase / enoyl-CoA hydratase / 3-hydroxybutyryl-CoA epimerase / enoyl-CoA isomerase: fadB.
8. 3-Oxotetradecanoyl-CoA <=> Lauroyl-CoA + Acetyl-CoA. Lauroyl-CoA + Acetyl-CoA <=> CoA + 3-Oxotetradecanoyl-CoA (R03858, EC 2.3.1.16). Catalysed by acetyl-CoA acyltransferase: fadA, G5J76_12690, G5J76_12710.
9. Lauroyl-CoA => 2-trans-Dodecenoyl-CoA. Lauroyl-CoA + FAD <=> 2-trans-Dodecenoyl-CoA + FADH2 (R03857, EC 1.3.8.7, 1.3.99.-). Catalysed by acyl-CoA dehydrogenase: G5J76_13790, G5J76_19725; acyl-CoA dehydrogenase: G5J76_09500.
10. 2-trans-Dodecenoyl-CoA <=> (S)-3-Hydroxydodecanoyl-CoA. (S)-3-Hydroxydodecanoyl-CoA <=> 2-trans-Dodecenoyl-CoA + H2O (R04170, EC 4.2.1.17). Catalysed by enoyl-CoA hydratase: G5J76_13550, G5J76_13630; 3-hydroxyacyl-CoA dehydrogenase / enoyl-CoA hydratase / 3-hydroxybutyryl-CoA epimerase / enoyl-CoA isomerase: fadB.
11. (S)-3-Hydroxydodecanoyl-CoA <=> 3-Oxododecanoyl-CoA. (S)-3-Hydroxydodecanoyl-CoA + NAD+ <=> 3-Oxododecanoyl-CoA + NADH + H+ (R04741, EC 1.1.1.35). Catalysed by 3-hydroxyacyl-CoA dehydrogenase / enoyl-CoA hydratase / 3-hydroxybutyryl-CoA epimerase / enoyl-CoA isomerase: fadB.
12. 3-Oxododecanoyl-CoA <=> Decanoyl-CoA + Acetyl-CoA. Decanoyl-CoA + Acetyl-CoA <=> CoA + 3-Oxododecanoyl-CoA (R04742, EC 2.3.1.16). Catalysed by acetyl-CoA acyltransferase: fadA, G5J76_12690, G5J76_12710.
13. Decanoyl-CoA => trans-Dec-2-enoyl-CoA. Decanoyl-CoA + FAD <=> trans-Dec-2-enoyl-CoA + FADH2 (R04754, EC 1.3.8.7, 1.3.99.-). Catalysed by acyl-CoA dehydrogenase: G5J76_13790, G5J76_19725; acyl-CoA dehydrogenase: G5J76_09500.
14. trans-Dec-2-enoyl-CoA <=> (S)-Hydroxydecanoyl-CoA. (S)-Hydroxydecanoyl-CoA <=> trans-Dec-2-enoyl-CoA + H2O (R04744, EC 4.2.1.17). Catalysed by enoyl-CoA hydratase: G5J76_13550, G5J76_13630; 3-hydroxyacyl-CoA dehydrogenase / enoyl-CoA hydratase / 3-hydroxybutyryl-CoA epimerase / enoyl-CoA isomerase: fadB.
15. (S)-Hydroxydecanoyl-CoA <=> 3-Oxodecanoyl-CoA. Reaction R04743. No gene is listed for this step.
16. 3-Oxodecanoyl-CoA <=> Octanoyl-CoA + Acetyl-CoA. Octanoyl-CoA + Acetyl-CoA <=> CoA + 3-Oxodecanoyl-CoA (R03778, EC 2.3.1.16). Catalysed by acetyl-CoA acyltransferase: fadA, G5J76_12690, G5J76_12710.
17. Octanoyl-CoA => trans-Oct-2-enoyl-CoA. Octanoyl-CoA + FAD <=> trans-Oct-2-enoyl-CoA + FADH2 (R03777, EC 1.3.8.7, 1.3.99.-). Catalysed by acyl-CoA dehydrogenase: G5J76_13790, G5J76_19725; acyl-CoA dehydrogenase: G5J76_09500.
18. trans-Oct-2-enoyl-CoA <=> (S)-3-Hydroxyoctanoyl-CoA. (S)-3-Hydroxyoctanoyl-CoA <=> trans-Oct-2-enoyl-CoA + H2O (R04746, EC 4.2.1.17). Catalysed by enoyl-CoA hydratase: G5J76_13550, G5J76_13630; 3-hydroxyacyl-CoA dehydrogenase / enoyl-CoA hydratase / 3-hydroxybutyryl-CoA epimerase / enoyl-CoA isomerase: fadB.
19. (S)-3-Hydroxyoctanoyl-CoA <=> 3-Oxooctanoyl-CoA. (S)-3-Hydroxyoctanoyl-CoA + NAD+ <=> 3-Oxooctanoyl-CoA + NADH + H+ (R04745, EC 1.1.1.35). Catalysed by 3-hydroxyacyl-CoA dehydrogenase / enoyl-CoA hydratase / 3-hydroxybutyryl-CoA epimerase / enoyl-CoA isomerase: fadB.
20. 3-Oxooctanoyl-CoA <=> Hexanoyl-CoA + Acetyl-CoA. Hexanoyl-CoA + Acetyl-CoA <=> CoA + 3-Oxooctanoyl-CoA (R04747, EC 2.3.1.16). Catalysed by acetyl-CoA acyltransferase: fadA, G5J76_12690, G5J76_12710.
21. Hexanoyl-CoA => trans-Hex-2-enoyl-CoA. Hexanoyl-CoA + FAD <=> trans-Hex-2-enoyl-CoA + FADH2 (R04751, EC 1.3.8.1, 1.3.8.7, 1.3.99.-). Catalysed by butyryl-CoA dehydrogenase: G5J76_13625; acyl-CoA dehydrogenase: G5J76_13790, G5J76_19725; acyl-CoA dehydrogenase: G5J76_09500.
22. trans-Hex-2-enoyl-CoA <=> (S)-Hydroxyhexanoyl-CoA. (S)-Hydroxyhexanoyl-CoA <=> trans-Hex-2-enoyl-CoA + H2O (R04749, EC 4.2.1.17). Catalysed by enoyl-CoA hydratase: G5J76_13550, G5J76_13630; 3-hydroxyacyl-CoA dehydrogenase / enoyl-CoA hydratase / 3-hydroxybutyryl-CoA epimerase / enoyl-CoA isomerase: fadB.
23. (S)-Hydroxyhexanoyl-CoA <=> 3-Oxohexanoyl-CoA. (S)-Hydroxyhexanoyl-CoA + NAD+ <=> 3-Oxohexanoyl-CoA + NADH + H+ (R04748, EC 1.1.1.35). Catalysed by 3-hydroxyacyl-CoA dehydrogenase / enoyl-CoA hydratase / 3-hydroxybutyryl-CoA epimerase / enoyl-CoA isomerase: fadB.
24. 3-Oxohexanoyl-CoA <=> Butanoyl-CoA + Acetyl-CoA. Acetyl-CoA + Butanoyl-CoA <=> CoA + 3-Oxohexanoyl-CoA (R01177, EC 2.3.1.16, 2.3.1.9). Catalysed by acetyl-CoA C-acetyltransferase: G5J76_00145, G5J76_12785, G5J76_13620, G5J76_17035, G5J76_23380, G5J76_12710; acetyl-CoA acyltransferase: fadA, G5J76_12690, G5J76_12710.
25. Butanoyl-CoA => Crotonoyl-CoA. Butanoyl-CoA + FAD <=> FADH2 + Crotonoyl-CoA (R01175, EC 1.3.8.1, 1.3.8.7, 1.3.99.-). Catalysed by butyryl-CoA dehydrogenase: G5J76_13625; acyl-CoA dehydrogenase: G5J76_13790, G5J76_19725; acyl-CoA dehydrogenase: G5J76_09500.
26. Crotonoyl-CoA <=> (S)-3-Hydroxybutanoyl-CoA. (S)-3-Hydroxybutanoyl-CoA <=> Crotonoyl-CoA + H2O (R03026, EC 4.2.1.17). Catalysed by enoyl-CoA hydratase: G5J76_13550, G5J76_13630; 3-hydroxyacyl-CoA dehydrogenase / enoyl-CoA hydratase / 3-hydroxybutyryl-CoA epimerase / enoyl-CoA isomerase: fadB.
27. (S)-3-Hydroxybutanoyl-CoA <=> Acetoacetyl-CoA. (S)-3-Hydroxybutanoyl-CoA + NAD+ <=> Acetoacetyl-CoA + NADH + H+ (R01975, EC 1.1.1.35). Catalysed by 3-hydroxyacyl-CoA dehydrogenase / enoyl-CoA hydratase / 3-hydroxybutyryl-CoA epimerase / enoyl-CoA isomerase: fadB.
28. Acetoacetyl-CoA <=> Acetyl-CoA. 2 Acetyl-CoA <=> CoA + Acetoacetyl-CoA (R00238, EC 2.3.1.16, 2.3.1.9). Catalysed by acetyl-CoA C-acetyltransferase: G5J76_00145, G5J76_12785, G5J76_13620, G5J76_17035, G5J76_23380, G5J76_12710; acetyl-CoA acyltransferase: fadA, G5J76_12690, G5J76_12710.

## Further reactions
- Hexadecanoic acid <=> Palmitoyl-CoA. ATP + Hexadecanoic acid + CoA <=> AMP + Palmitoyl-CoA + Diphosphate (R01280, EC 6.2.1.3). Catalysed by long-chain-fatty-acid---CoA ligase: G5J76_21095, G5J76_21100.
- (S)-3-Hydroxybutanoyl-CoA <=> (R)-3-Hydroxybutanoyl-CoA (R03276, EC 5.1.2.3). Catalysed by 3-hydroxyacyl-CoA dehydrogenase / enoyl-CoA hydratase / 3-hydroxybutyryl-CoA epimerase / enoyl-CoA isomerase: fadB.
- Glutaryl-CoA => Crotonoyl-CoA. Glutaryl-CoA + FAD <=> FADH2 + Crotonoyl-CoA + CO2 (R02487, EC 1.3.8.6). Catalysed by glutaryl-CoA dehydrogenase: G5J76_02540.
- cis,cis-3,6-Dodecadienoyl-CoA <=> trans,cis-Lauro-2,6-dienoyl-CoA (R04756, EC 5.3.3.8). Catalysed by 3-hydroxyacyl-CoA dehydrogenase / enoyl-CoA hydratase / 3-hydroxybutyryl-CoA epimerase / enoyl-CoA isomerase: fadB.
- Primary alcohol <=> Aldehyde. Primary alcohol + NAD+ <=> Aldehyde + NADH + H+ (R00623, EC 1.1.1.1). Catalysed by S-(hydroxymethyl)glutathione dehydrogenase / alcohol dehydrogenase: G5J76_21535; alcohol dehydrogenase: yiaY (G5J76_20455).
- Oxidized rubredoxin => Reduced rubredoxin. 2 Reduced rubredoxin + NAD+ + H+ <=> 2 Oxidized rubredoxin + NADH (R02000, EC 1.18.1.1). Catalysed by rubredoxin---NAD+ reductase: G5J76_03830.

## Modules complete in this genome
- beta-Oxidation, acyl-CoA synthesis (M00086)
- beta-Oxidation (M00087)
